Organism: Arabidopsis thaliana
Source: MapMan bin assignment (PLAZA 5.0)

Photoreceptor (2):
PHOT1, PHOT2

Regulator kinase (1):
- AT4G14480 (Protein kinase superfamily protein)

Signalling factor (4):
PKS4, PKS2, PKS1, AT1G18810

Signalling factor (1):
- RPT2 (Phototropic-responsive NPH3 family protein)

MapMan bin: External stimuli response > light > UV-A/blue light > phototropin-mediated photoperception
Identifier: 26.1.2.2
Parent bin: External stimuli response > light > UV-A/blue light
Child terms with annotated genes: External stimuli response > light > UV-A/blue light > phototropin-mediated photoperception > phototropin photoreceptor (2); External stimuli response > light > UV-A/blue light > phototropin-mediated photoperception > regulator kinase (BLUS) (1); External stimuli response > light > UV-A/blue light > phototropin-mediated photoperception > phototropin signalling factor (PKS) (4); External stimuli response > light > UV-A/blue light > phototropin-mediated photoperception > phototropin signalling factor (RPT2) (1)
